luteolinidin 5-O-glucoside biosynthesis

Organism: Camptotheca acuminata
Source: CacuminataCyc enzyme list, placed on PMN pathways by enzyme name (computationally predicted pathway/genome database)

Reaction steps:
1. (2S)-eriodictyol + NADPH + 2 H+ => luteoforol + NADP+ (EC 1.1.1.234; RXN-14422)
   no enzyme is linked to this step in the database
2. luteoforol + dioxygen + 2-oxoglutarate + H+ => luteolinidin + succinate + CO2 + 2 H2O (EC 1.14.20.-; RXN-14423)
   no enzyme is linked to this step in the database
3. UDP-α-D-glucose + luteolinidin => luteolinidin 5-O-glucoside + UDP + 2 H+ (EC 2.4.1.-; RXN-14424)
   enzyme: luteolinidin 5-O-glucosyltransferase, encoded by CACGENE14848, CACGENE15293, CACGENE00283, CACGENE00284

Genes (4): CACGENE14848, CACGENE15293, CACGENE00283, CACGENE00284

Identifier: PWY-7252
Pathway class: Anthocyanin Biosynthesis
Linked pathways: (2S)-eriodictyol -> luteolin biosynthesis
Expected taxonomic range: Viridiplantae
Expected taxonomic range: Viridiplantae
References: PMID 11402179, 15944692, 16832053, 12667486, 20458497

Summary (from the reference record of this pathway):
Anthocyanins can be divided in two groups, the common 3-hydroxyanthocyanins which bear a hydroxyl group at the 3-position of the C-ring and the rare 3-deoxyanthocyanidins which are lacking this hydroxyl group. 3-Deoxyanthocyanidins are found mostly in mosses and ferns and have been reported in higher plants especially in the New World angiosperm families Gesneriaceae and Bignoniaceae and some members of the Poaceae such as maize, sorghum and sugarcane. In the highly developed Gesneriaceae species the 3-deoxyanthocyanidins are mostly involved in providing orange-red to scarlet flower colors which have been discussed as attractants for bird pollinators. In addition, they are known to be induced as phytoalexins in response to pathogenic attacks in apple and sorghum [PMID 12667486]. The occurrence of the 3-deoxyanthocyanidins apigeninidin and luteolinidin (this pathway) has been reported from petals of Sinningia cardinalis and silk tissue of maize. Both 3-deoxyanthocyanidins are precursors to the corresponding 5-O-glucosides, i.e. apigeninidin 5-O-glucoside (see apigeninidin 5-O-glucoside biosynthesis) and luteolinidin 5-O-glucoside (this pathway) and the polymerized phlobaphenes in maize [PMID 11402179]. The first committed step of the pathway is the reduction of the respective flavanones forming flavan 4-ols. The structures of the flavan 4-ols have been questioned and a retrodihydrochalcone structure (2,4,4',6-tetrahydroxydihydrochalcone) proposed instead. However, further research is needed to address this question in more detail. Eriodictyol is the flavanone that starts the luteolinidin 5-O-glucoside biosynthesis. The flavanone 4-reductase catalyzing this reaction has been purified and characterized from Sinningia and maize. It could be demonstrated that the enzyme had a dual activity as it also accepted dihydroflavonols, hence acted as dihydroflavonol 4-reductase (DFR)/flavanone 4-reductase (FNR). The formation of 3-deoxyanthocyanins is influenced by the activity of the flavonoid 3-hydroxylase (F3H), an enzyme involved in the formation of 3-hydroxyanthocyanins, which also competes for the available flavanones. Is the F3H inhibited, e.g in prohexadione-calcium treated Malus [PMID 12667486] or naturally absent or suppressed in certain genotypes the flavanone 4-reductase directs the substrate flow towards the 3-deoxyanthocyanin biosynthesis as no flavan-3,4-diols are available for the dihydroflavonol 4-reductase to act on. The specific anthocyanidin synthase activity which converts the flavanones (here luteoforol) to the 3-deoxyanthocyanidins, i.e. luteolinidin has been shown to be expressed in petals of Sinningia but has not yet been purified and characterized. The final step in the pathway is the formation of the 5-O-glucosides which is catalyzed by the 3-deoxyanthocyanin 5-Oglucosyltransferase. This enzyme has been identified and biochemically characterized in petals of Sinningia cardinalis and shown to be very specific for the 3-deoxyanthocyanidins luteolinidin (this pathway) and apigeninidin because it did not accept any other flavonoid substrates (flavonols, flavones, flavanones, 3-hydroxyanthocyanidins) [PMID 20458497]. It has been classified as an UGT88 enzyme, a phylogenetic clade which involves anthocyanidin 5,3-O-glycosyltransferase (see rose anthocyanin biosynthesis I (via cyanidin 5-O-β-D-glucoside)) [PMID 15944692] and chalcone 4'-O-glucosyltransferase (see aurone biosynthesis) [PMID 16832053].
